One subsystem of 1206721.4 (emmamglass/ProbioticsAndWomensHealth), a genome-scale metabolic model of Nocardia asiatica NBRC 100129: 20 reactions and 65 genes.
The model file names no subsystems; reactions are grouped by the subsystem or pathway that their identifiers have in BiGG, VMH, KEGG or MetaCyc, so a group may be only a fragment of its pathway.
The model names genes by KEGG entries, such as pat:Patl_0074. These are probably homologs, not this organism's own genes.

1. 2-Hydroxymuconate-Semialdehyde Formylhydrolase, EC 3.7.1.9
   2-Hydroxymuconic semialdehyde + H2O -> Formate + H+ + Oxopent-4-enoate  (cytosol)
   Genes: pat:Patl_0074 or paut:Pdca_36310

2. 4-Carboxymuconolactone carboxy-lyase, EC 4.1.1.44
   4-Carboxymuconolactone + H+ -> 3-oxoadipate-enol-lactone + CO2  (cytosol)
   Genes: nod:FOH10_04545 or mxe:MYXE_10750 or rsc:RCFBP_11121 or rhs:A3Q41_04522 or scya:EJ357_01785 or teh:GKE56_05630 or bho:D560_3708 or svc:STVA_05500 or noz:DMB37_00260 or pfe:PSF113_3452

3. 4-Carboxymethylbut-3-en-4-olide enol-lactonohydrolase, EC 3.1.1.24
   3-oxoadipate-enol-lactone + H2O <-> H+ + 3-Oxoadipate  (cytosol)
   Genes: ltr:EVS81_05270 or pri:PRIO_5896 or hlc:CHINAEXTREME15590 or rhs:A3Q41_04522 or plh:VT85_19900 or mfla:GO485_27250 or hadh:FRZ61_16940 or pfb:VO64_5005 or bih:BIP78_0845 or ntd:EGO55_05765 or cox:E0W60_11335 or sls:SLINC_7463 or pmy:Pmen_1295 or gob:Gobs_2189 or nah:F5544_05970 or sgs:AVL59_26155 or noz:DMB37_30720 or mmar:MODMU_5105 or miz:BAB75_27205 or palc:A0T30_08510 or cmd:B841_00375

4. Succinyl-CoA:3-oxoadipate CoA-transferase, EC 2.8.3.6
   Succinyl-CoA + 3-Oxoadipate <-> Succinate + 3-Oxoadipyl-CoA  (cytosol)
   Genes: msa:Mycsm_06646 or msa:Mycsm_06645

5. 4-Hydroxy-4-Methyl-2-Oxoglutarate Pyruvate-Lyase (Pyruvate-Forming), EC 4.1.3.17
   Parapyruvate <-> 2 Pyruvate  (cytosol)
   Genes: stre:GZL_00903 or miu:ABE85_00270

6. 4-Carboxy-4-Hydroxy-2-Oxoadipate Oxaloacetate-Lyase (Pyruvate-Forming), EC 4.1.3.17
   4-Carboxy-4-hydroxy-2-oxoadipate <-> Pyruvate + Oxaloacetate  (cytosol)
   Genes: stre:GZL_00903 or miu:ABE85_00270

7. 2,3-Dihydroxybenzoate:oxygen 3,4-oxidoreductase (decyclizing), EC 1.13.11.14
   2,3-Dihydroxybenzoate + O2 -> 3-Carboxy-2-hydroxymuconate semialdehyde + H+  (cytosol)
   Genes: sphb:EP837_03056

8. rxn03864, EC 1.1.1.-
   2-Hydroxycyclohexane-1-carboxyl-CoA + NAD -> 2-Oxocyclohexane-1-carbonyl-CoA + NADH + H+  (cytosol)
   Genes: srn:A4G23_05459 or mche:BB28_06810 or span:AWL63_19940 or psee:FRP1_16425 or msd:MYSTI_04826 or mgro:FZ046_12305 or msal:DSM43276_01244

9. 4-oxalocrotonate tautomerase, EC 5.3.2.-, 5.3.2.6
   2-Hydroxymuconate <-> 4-Oxalocrotonate  (cytosol)
   Genes: nbr:O3I_029710

10. (S)-3-Hydroxybutanoyl-CoA:NADP+ oxidoreductase, EC 1.1.1.157
   NADPH + H+ + Acetoacetyl-CoA <-> NADP + (S)-3-Hydroxybutyryl-CoA  (cytosol)
   Genes: nfa:NFA_52290 or nsr:NS506_02286

11. pimeloyl-CoA:NAD+ oxidoreductase, EC 1.3.1.62
   Pimeloyl-CoA + NAD <-> 6-Carboxyhex-2-enoyl-CoA + NADH + H+  (cytosol)
   Genes: rme:Rmet_5530

12. 4-Hydroxybenzoate,Nadph:Oxygen Oxidoreductase (3-Hydroxylating), EC 1.14.13.2, 1.14.13.33
   NADPH + O2 + H+ + 4-Hydroxybenzoate -> H2O + NADP + Protocatechuate  (cytosol)
   Genes: mcw:A8L33_02580 or gom:D7316_03129 or art:Arth_4043

13. Protocatechuate:oxygen 3,4-oxidoreductase (decyclizing), EC 1.13.11.3
   Protocatechuate + O2 -> 3-Carboxy-cis,cis-muconate + 2 H+  (cytosol)
   Genes: teh:GKE56_05650 or rag:B739_1836 or gcr:GcLGCM259_0339

14. 2-Pyrone-4,6-dicarboxylate lactonohydrolase, EC 3.1.1.57
   H2O + 2-Pyrone-4,6-dicarboxylate <-> 4-Carboxy-2-hydroxyhexa-2,4-dienedioate + H+  (cytosol)
   Genes: pstg:E8M01_14330

15. 2-Carboxy-2,5-dihydro-5-oxofuran-2-acetate lyase (decyclizing), EC 5.5.1.2
   4-Carboxymuconolactone -> H+ + 3-Carboxy-cis,cis-muconate  (cytosol)
   Genes: teh:GKE56_05640

16. 3-hydroxypimeloyl-CoA:NAD+ oxidoreductase, EC 1.1.1.259
   3-Hydroxypimelyl-CoA + NAD <-> 3-Ketopimelyl-CoA + NADH + H+  (cytosol)
   Genes: nfa:NFA_2860 or cbw:RR42_s3042

17. dicarboxylate 3oxoacyl-coa thiolase (c7:0), EC 2.3.1.-
   3-Ketopimelyl-CoA + CoA <-> Acetyl-CoA + Glutaryl-CoA  (cytosol)
   Genes: noz:DMB37_20165 or nbr:O3I_032645 or shy:SHJG_1758 or nad:NCTC11293_01770 or nfa:NFA_46060

18. 2-Hydroxy-4-oxobutane-1,2,4-tricarboxylate 2,3-hydro-lyase, EC 4.2.1.83
   4-Carboxy-4-hydroxy-2-oxoadipate <-> 4-Oxalomesaconate + H2O  (cytosol)
   Genes: sacs:SUSAZ_05460

19. benzoate 1,2-dioxygenase, EC 1.14.12.10
   NADH + O2 + H+ + Benzoate -> cis-1,2-dihydroxybenzoate + NAD  (cytosol)
   Genes: tsm:ASU32_06550

20. rxn03898, EC 1.14.12.10
   NADPH + O2 + H+ + Benzoate -> NADP + cis-1,2-dihydroxybenzoate  (cytosol)
   Genes: tsm:ASU32_06550

Subsystem: Benzoate degradation